One subsystem of EMBL GEMs Cyclobacterium halophilum IBRC M 10761, a genome-scale metabolic model of Cyclobacterium halophilum IBRC M 10761: 17 reactions and 17 genes.
The model file names no subsystems; reactions are grouped by the subsystem or pathway that their identifiers have in BiGG, VMH, KEGG or MetaCyc, so a group may be only a fragment of its pathway.

1. 3-hydroxyisobutyryl-CoA hydrolase, EC 3.1.2.4
   H2O + (S)-3-Hydroxyisobutyryl-CoA -> Coenzyme A + H+ + 3-Hydroxy-2-methylpropanoate  (cytosol)
   Genes: WP_092175873.1

2. Acetolactate synthase, EC 2.2.1.6
   H+ + 2 Pyruvate -> (S)-2-Acetolactate + CO2  (cytosol)
   Genes: (WP_092168918.1 and WP_092172832.1) or (WP_092172438.1 and WP_092172832.1)

3. Ketol-acid reductoisomerase (2,3-dihydroxy-3-methylbutanoate), EC 1.1.1.86
   (R)-2,3-Dihydroxy-3-methylbutanoate + Nicotinamide adenine dinucleotide phosphate <-> (S)-2-Acetolactate + H+ + Nicotinamide adenine dinucleotide phosphate - reduced  (cytosol)

4. Acyl CoA dehydrogenase  isobutyryl CoA, EC 1.3.99.2
   O2 + 2 Isobutyryl-CoA -> 2 H2O + 2 2-Methylprop-2-enoyl-CoA  (cytosol)
   Genes: WP_092170826.1

5. Dihydroxy-acid dehydratase (2,3-dihydroxy-3-methylbutanoate), EC 4.2.1.9
   (R)-2,3-Dihydroxy-3-methylbutanoate -> 3-Methyl-2-oxobutanoate + H2O  (cytosol)
   Genes: WP_092172435.1 or WP_092172722.1

6. 2-isopropylmalate synthase, EC 2.3.3.13
   3-Methyl-2-oxobutanoate + Acetyl-CoA + H2O -> 3-Carboxy-3-hydroxy-4-methylpentanoate + Coenzyme A + H+  (cytosol)
   Genes: WP_092172444.1 or WP_092172835.1 or WP_092173854.1

7. 2-isopropylmalate hydratase, EC 4.2.1.33
   2-Isopropylmaleate + H2O <-> 3-Carboxy-3-hydroxy-4-methylpentanoate  (cytosol)
   Genes: WP_092172447.1 or (WP_092172447.1 and WP_092172449.1)

8. Valine transaminase, EC 2.6.1.6
   2-Oxoglutarate + L-Valine <-> 3-Methyl-2-oxobutanoate + L-Glutamate  (cytosol)
   Genes: WP_092173886.1 or WP_092175606.1 or WP_092178028.1

9. Isoleucine transaminase, EC 2.6.1.42
   2-Oxoglutarate + L-Isoleucine <-> (S)-3-Methyl-2-oxopentanoate + L-Glutamate  (cytosol)
   Genes: WP_092173886.1 or WP_092175606.1

10. Leucine transaminase, EC 2.6.1.67
   2-Oxoglutarate + L-Leucine <-> 4-Methyl-2-oxopentanoate + L-Glutamate  (cytosol)
   Genes: WP_092173886.1 or WP_092175606.1 or WP_092178028.1

11. 3-isopropylmalate dehydrogenase, EC 1.1.1.85
   3-Carboxy-2-hydroxy-4-methylpentanoate + Nicotinamide adenine dinucleotide -> 3-Carboxy-4-methyl-2-oxopentanoate + H+ + Nicotinamide adenine dinucleotide - reduced  (cytosol)
   Genes: WP_092172452.1

12. 2-Oxo-4-methyl-3-carboxypentanoate decarboxylation, EC 1.1.1.85
   3-Carboxy-4-methyl-2-oxopentanoate + H+ -> 4-Methyl-2-oxopentanoate + CO2  (cytosol)
   Genes: WP_092172452.1 (can also be spontaneous)

13. 3-isopropylmalate dehydratase, EC 4.2.1.33
   3-Carboxy-2-hydroxy-4-methylpentanoate <-> 2-Isopropylmaleate + H2O  (cytosol)
   Genes: WP_092172447.1 or (WP_092172447.1 and WP_092172449.1)

14. L-threonine deaminase, EC 4.3.1.19
   L-Threonine -> 2-Oxobutanoate + Ammonium  (cytosol)
   Genes: WP_092173569.1

15. 2-aceto-2-hydroxybutanoate synthase, EC 2.2.1.6
   2-Oxobutanoate + H+ + Pyruvate -> (S)-2-Aceto-2-hydroxybutanoate + CO2  (cytosol)
   Genes: (WP_092168918.1 and WP_092172832.1) or (WP_092172438.1 and WP_092172832.1)

16. Ketol-acid reductoisomerase (2-Acetolactate), EC 1.1.1.86
   (S)-2-Aceto-2-hydroxybutanoate + H+ + Nicotinamide adenine dinucleotide phosphate - reduced <-> (R)-2,3-Dihydroxy-3-methylpentanoate + Nicotinamide adenine dinucleotide phosphate  (cytosol)

17. Dihydroxy-acid dehydratase (2,3-dihydroxy-3-methylpentanoate), EC 4.2.1.9
   (R)-2,3-Dihydroxy-3-methylpentanoate -> (S)-3-Methyl-2-oxopentanoate + H2O  (cytosol)
   Genes: WP_092172435.1 or WP_092172722.1

Genes: WP_092175873.1, WP_092168918.1, WP_092172832.1, WP_092172438.1, WP_092170826.1, WP_092172435.1, WP_092172722.1, WP_092173886.1, WP_092175606.1, WP_092172452.1, WP_092172447.1, WP_092172449.1, WP_092172444.1, WP_092172835.1, WP_092173854.1, WP_092178028.1, WP_092173569.1

Subsystem: Valine, leucine, and isoleucine metabolism